A KEGG organism pathway
Organism: Nakaseomyces glabratus (Eukaryotes > Fungi > Ascomycetes > Saccharomycetes)
Derived from the reference map by orthology, which does not show that the pathway is active here.

Genes:
* GVI51_L03267 (2890734): uncharacterized protein [K03657; EC 5.6.2.4]
* GVI51_J05313 (2889483): uncharacterized protein [K10858]
* GVI51_F07293 (2887615): uncharacterized protein [K08734]
* GVI51_G07997 (2888242): uncharacterized protein [K08737]
* GVI51_I07557 (2889005): uncharacterized protein [K08735]
* GVI51_E00253 (2887527): uncharacterized protein [K08736]
* GVI51_M01881 (2891757): uncharacterized protein [K08739]
* GVI51_L02453 (2890863): uncharacterized protein [K10754]

The pathway described above: Mismatch repair - Nakaseomyces glabratus
KEGG pathway cgr03430
Class: Genetic Information Processing > Replication and repair
